Organism: Kosakonia oryzendophytica. Proteins placed by automatic annotation (unreviewed entries).

Sub-pathway: L-glutamate from L-proline
Step 2 of 2: L-glutamate gamma-semialdehyde dehydrogenase (EC 1.2.1.88); proline dehydrogenase (EC 1.5.5.2). Genes: GA0061071_110102 (A0A1C4D5F4)
  L-glutamate 5-semialdehyde + NAD(+) + H2O = L-glutamate + NADH + 2 H(+) [RHEA:30235]
  L-proline + a quinone = (S)-1-pyrroline-5-carboxylate + a quinol + H(+) [RHEA:23784]

Pathway: L-proline degradation into L-glutamate (amino-acid degradation) in Kosakonia oryzendophytica.
